Pathway: Pyruvate metabolism - Candidatus Mikella endobia
KEGG pathway cmik00620
Organism: Candidatus Mikella endobia (Prokaryotes > Bacteria > Enterobacteria > Mikella)
Derived from the reference map by orthology, which does not show that the pathway is active here.
Class: Metabolism > Carbohydrate metabolism

## Pyruvate oxidation, pyruvate => acetyl-CoA (module M00307, complete in this genome)
Step 1: Pyruvate + Thiamin diphosphate => 2-(alpha-Hydroxyethyl)thiamine diphosphate. Pyruvate + Thiamin diphosphate <=> 2-(alpha-Hydroxyethyl)thiamine diphosphate + CO2 (R00014, EC 1.2.4.1). Catalysed by pyruvate dehydrogenase E1 component: aceE (PMARG_ME00332).
Step 2: 2-(alpha-Hydroxyethyl)thiamine diphosphate + Enzyme N6-(lipoyl)lysine <=> [Dihydrolipoyllysine-residue acetyltransferase] S-acetyldihydrolipoyllysine + Thiamin diphosphate (R03270, EC 1.2.4.1). Catalysed by pyruvate dehydrogenase E1 component: aceE.
Step 3: [Dihydrolipoyllysine-residue acetyltransferase] S-acetyldihydrolipoyllysine <=> Acetyl-CoA + Enzyme N6-(dihydrolipoyl)lysine. Acetyl-CoA + Enzyme N6-(dihydrolipoyl)lysine <=> CoA + [Dihydrolipoyllysine-residue acetyltransferase] S-acetyldihydrolipoyllysine (R02569, EC 2.3.1.12). Catalysed by pyruvate dehydrogenase E2 component (dihydrolipoyllysine-residue acetyltransferase): aceF (PMARG_ME00331).
* Alternative to steps 1-3: Pyruvate => Acetyl-CoA. Pyruvate + CoA + NAD+ <=> Acetyl-CoA + CO2 + NADH + H+ (R00209, EC 1.2.1.104). Catalysed by pyruvate dehydrogenase E1 component: aceE; dihydrolipoyl dehydrogenase: lpdA (PMARG_ME00330); pyruvate dehydrogenase E2 component (dihydrolipoyllysine-residue acetyltransferase): aceF.
Step 4: Enzyme N6-(dihydrolipoyl)lysine <=> Enzyme N6-(lipoyl)lysine. Enzyme N6-(dihydrolipoyl)lysine + NAD+ <=> Enzyme N6-(lipoyl)lysine + NADH + H+ (R07618, EC 1.8.1.4). Catalysed by dihydrolipoyl dehydrogenase: lpdA.

## Further reactions
* Phosphoenolpyruvate => Pyruvate. ATP + Pyruvate <=> ADP + Phosphoenolpyruvate (R00200, EC 2.7.1.40). Catalysed by pyruvate kinase: pykF (PMARG_ME00267).
* Phosphoenolpyruvate => Pyruvate. Nucleoside triphosphate + Pyruvate <=> NDP + Phosphoenolpyruvate (R02320, EC 2.7.1.40). Catalysed by pyruvate kinase: pykF.

## Modules complete in this genome
* Pyruvate oxidation, pyruvate => acetyl-CoA (M00307)
